A KEGG organism pathway
Organism: Prionailurus viverrinus (fishing cat) (Eukaryotes > Animals > Mammals > Carnivora)
Projected from a reference pathway through KEGG orthologs, so not all of it need apply to this organism.

[Reaction sequence 1]
1. [Protein]-L-serine + UDP-N-acetyl-D-galactosamine => Tn antigen. UDP-N-acetyl-D-galactosamine + [Protein]-L-serine <=> UDP + Tn antigen (R05907, EC 2.4.1.41). Catalysed by polypeptide N-acetylgalactosaminyltransferase: GALNT18 (125146755), GALNT2 (125147760), GALNT10 (125148475), GALNT1 (125149260), GALNT9 (125149481), GALNT12 (125150094), GALNT17 (125153926), GALNT11 (125157412), GALNTL5 (125160214), GALNT14 (125161825), GALNTL6 (125163279), GALNT7 (125163723), GALNT16 (125169029), GALNT8 (125169444), GALNT4 (125169542), GALNT6 (125169754), GALNT13 (125172829), GALNT5 (125172998), GALNT3 (125173541), GALNT15 (125175719).
2. Tn antigen => Thomsen-Friedenreich antigen. UDP-D-galactose + Tn antigen <=> UDP + Thomsen-Friedenreich antigen (R05908, EC 2.4.1.122). Catalysed by glycoprotein-N-acetylgalactosamine 3-beta-galactosyltransferase: C1GALT1 (125147926); C1GALT1-specific chaperone 1: C1GALT1C1 (125157879), C1GALT1C1L (125162035).
3. Thomsen-Friedenreich antigen => (Gal)1 (GalNAc)1 (GlcNAc)1 (Ser/Thr)1. UDP-N-acetyl-D-glucosamine + Thomsen-Friedenreich antigen <=> UDP + G00025 (R05912, EC 2.4.1.102). Catalysed by beta-1,3-galactosyl-O-glycosyl-glycoprotein beta-1,6-N-acetylglucosaminyltransferase: GCNT1 (125150767); N-acetylglucosaminyltransferase 3, mucin type: GCNT3 (125168418); beta-1,6-N-acetylglucosaminyltransferase 4: GCNT4 (125146460).
4. From the product of step 1: Tn antigen => (GalNAc)1 (GlcNAc)1 (Ser/Thr)1. UDP-N-acetyl-D-glucosamine + Tn antigen <=> UDP + G00028 (R05909, EC 2.4.1.147). Catalysed by acetylgalactosaminyl-O-glycosyl-glycoprotein beta-1,3-N-acetylglucosaminyltransferase: B3GNT6 (125146762).
5. (GalNAc)1 (GlcNAc)1 (Ser/Thr)1 => (GalNAc)1 (GlcNAc)2 (Ser/Thr)1. UDP-N-acetyl-D-glucosamine + G00028 <=> UDP + G00029 (R05915, EC 2.4.1.148). Catalysed by N-acetylglucosaminyltransferase 3, mucin type: GCNT3.
6. From the product of step 1: Tn antigen => (GalNAc)1 (GlcNAc)1 (Ser/Thr)1. UDP-N-acetyl-D-glucosamine + Tn antigen <=> UDP + G00031 (R05910, EC 2.4.1.102). Catalysed by beta-1,3-galactosyl-O-glycosyl-glycoprotein beta-1,6-N-acetylglucosaminyltransferase: GCNT1.

[Further reactions]
* Tn antigen => Sialyl-Tn antigen. CMP-N-acetylneuraminate + Tn antigen <=> CMP + Sialyl-Tn antigen (R05911, EC 2.4.3.3). Catalysed by alpha-N-acetylgalactosaminide alpha-2,6-sialyltransferase (sialyltransferase 7A): ST6GALNAC1 (125152141).
* Thomsen-Friedenreich antigen => Sialyl T antigen. CMP-N-acetylneuraminate + Thomsen-Friedenreich antigen <=> CMP + Sialyl T antigen (R05913, EC 2.4.3.4). Catalysed by beta-galactoside alpha-2,3-sialyltransferase (sialyltransferase 4A): ST3GAL1 (125156693); beta-galactoside alpha-2,3-sialyltransferase (sialyltransferase 4B): ST3GAL2 (125153374).
* Sialyl T antigen => (Gal)1 (GalNAc)1 (Neu5Ac)2 (Ser/Thr)1. CMP-N-acetylneuraminate + Sialyl T antigen <=> CMP + G00027 (R05914, EC 2.4.3.3, 2.4.3.7). Catalysed by N-acetylgalactosaminide alpha-2,6-sialyltransferase (sialyltransferase 7C): ST6GALNAC3 (125174000); N-acetylgalactosaminide alpha-2,6-sialyltransferase (sialyltransferase 7D): ST6GALNAC4 (125150770); alpha-N-acetylgalactosaminide alpha-2,6-sialyltransferase (sialyltransferase 7A): ST6GALNAC1; alpha-N-acetylgalactosaminide alpha-2,6-sialyltransferase (sialyltransferase 7B): ST6GALNAC2 (125151800).
* Thomsen-Friedenreich antigen => (Gal)1 (GalNAc)1 (Neu5Ac)1 (Ser/Thr)1. CMP-N-acetylneuraminate + Thomsen-Friedenreich antigen <=> CMP + G10794 (R12704, EC 2.4.3.3). Catalysed by alpha-N-acetylgalactosaminide alpha-2,6-sialyltransferase (sialyltransferase 7A): ST6GALNAC1; alpha-N-acetylgalactosaminide alpha-2,6-sialyltransferase (sialyltransferase 7B): ST6GALNAC2.
* Thomsen-Friedenreich antigen => (Gal)1 (GalNAc)1 (GlcNAc)1 (Ser/Thr)1. UDP-N-acetyl-D-glucosamine + Thomsen-Friedenreich antigen <=> UDP + G13153 (R12705). Catalysed by beta-1,3-N-acetylglucosaminyltransferase 3: B3GNT3 (125161003).
* (GalNAc)1 (GlcNAc)1 (Ser/Thr)1 => (Gal)1 (GalNAc)1 (GlcNAc)1 (Ser/Thr)1. UDP-D-galactose + G00031 <=> UDP + G00032 (R07628, EC 2.4.1.-). Catalysed by beta-1,4-galactosyltransferase 5: B4GALT5 (125162381).

The pathway described above: Mucin type O-glycan biosynthesis - Prionailurus viverrinus (fishing cat)
KEGG pathway pviv00512
Class: Metabolism > Glycan biosynthesis and metabolism

[Modules complete in this genome]
* O-glycan biosynthesis, mucin type core (M00056)
